Vesicle trafficking > post-Golgi trafficking > vacuolar protein sorting > regulatory factor (COV1)
Brassica oleracea, MapMan bin assignment (PLAZA 5.0)

Identifier: 22.3.3.3
Parent bin: Vesicle trafficking > post-Golgi trafficking > vacuolar protein sorting

Genes assigned to this bin (6):
BolC8t47589H, BolC3t18182H, BolC9t54294H, BolC7t40538H, BolC7t41618H, BolC3t17705H
